EMBL GEMs Rhodococcus jostii RHA1: Transport
Organism: Rhodococcus jostii RHA1
106 reactions and 115 genes.
The model file names no subsystems; reactions are grouped by the subsystem or pathway that their identifiers have in BiGG, VMH, KEGG or MetaCyc, so a group may be only a fragment of its pathway.

1. 2 Phosphoglycolate transport inout via proton symport
   H+ [extracellular space] + 2-Phosphoglycolate [extracellular space] ⇌ 2-Phosphoglycolate [cytosol] + H+ [cytosol]

2. L arabinitol transport via passive diffusion
   L Arabinitol [extracellular space] ⇌ L Arabinitol [cytosol]

3. ACYSBMNt
   Acetyl-cystine-bimane [cytosol] ⇌ Acetyl-cystine-bimane [extracellular space]

4. Adenosine transport in via proton symport
   Adenosine [extracellular space] + H+ [extracellular space] → Adenosine [cytosol] + H+ [cytosol]
   Genes: WP_009477714.1

5. Agmatine/putrescine antiporter (periplasm)
   Putrescine [cytosol] + Agmatine [periplasm] ⇌ Agmatine [cytosol] + Putrescine [periplasm]
   Genes: WP_011595832.1

6. L-arabinose transport via proton symport
   L-Arabinose [extracellular space] + H+ [extracellular space] ⇌ L-Arabinose [cytosol] + H+ [cytosol]
   Genes: WP_011596221.1

7. L asparagine reversible transport via proton symport
   L-Asparagine [extracellular space] + H+ [extracellular space] ⇌ L-Asparagine [cytosol] + H+ [cytosol]
   Genes: WP_011596850.1

8. Beta Alanine transport in via proton symport
   Beta-Alanine [extracellular space] + H+ [extracellular space] → Beta-Alanine [cytosol] + H+ [cytosol]
   Genes: WP_009475761.1 or WP_011595203.1

9. BMNt
   Bimane [cytosol] ⇌ Bimane [extracellular space]

10. R R  butanediol transport
   R R 2 3 Butanediol [cytosol] ⇌ R R 2 3 Butanediol [extracellular space]

11. Butanesulfonate transport via ABC system
   ATP [cytosol] + H2O [cytosol] + Butanesulfonate [extracellular space] → ADP [cytosol] + H+ [cytosol] + Phosphate [cytosol] + Butanesulfonate [cytosol]
   Genes: WP_009478003.1 and WP_011598612.1 and WP_011598779.1

12. Choline transport via ABC system
   ATP [cytosol] + H2O [cytosol] + Choline [extracellular space] → ADP [cytosol] + Choline [cytosol] + H+ [cytosol] + Phosphate [cytosol]
   Genes: (WP_016883953.1 and WP_029537312.1) or (WP_005239327.1 and WP_011598056.1 and WP_011598057.1 and WP_011598058.1)

13. Chloride transport via proton antiport (2:1) (periplasm)
   H+ [cytosol] + 2 Chloride [extracellular space] ⇌ 2 Chloride [cytosol] + H+ [extracellular space]

14. Cobalt (Co+2) transport via diffusion (extracellular to cytoplasm)
   Co2+ [cytosol] ⇌ Co2+ [extracellular space]
   Genes: WP_011598053.1

15. L-carnitine transport via ABC system
   ATP [cytosol] + H2O [cytosol] + L-Carnitine [extracellular space] → ADP [cytosol] + L-Carnitine [cytosol] + H+ [cytosol] + Phosphate [cytosol]
   Genes: (WP_016883953.1 and WP_029537312.1) or (WP_005239327.1 and WP_011598056.1 and WP_011598057.1 and WP_011598058.1)

16. Cytosine transport in via proton symport
   Cytosine [extracellular space] + H+ [extracellular space] → Cytosine [cytosol] + H+ [cytosol]
   Genes: WP_009477714.1

17. Diacetyl transport out via proton antiport
   H+ [extracellular space] + Diacetyl [cytosol] → H+ [cytosol] + Diacetyl [extracellular space]

18. D-alanine transport via proton symport
   D-Alanine [extracellular space] + H+ [extracellular space] ⇌ D-Alanine [cytosol] + H+ [cytosol]
   Genes: WP_011595572.1 or WP_011597530.1 or WP_085996117.1

19. Dodecanoate transport via proton symport
   Dodecanoate (n-C12:0) [periplasm] + H+ [periplasm] → Dodecanoate (n-C12:0) [cytosol] + H+ [cytosol]
   Genes: WP_011597630.1

20. Dipeptide transport via ABC system  cgly
   ATP [cytosol] + H2O [cytosol] + Cys-Gly [extracellular space] → ADP [cytosol] + Cys-Gly [cytosol] + H+ [cytosol] + Phosphate [cytosol]
   Genes: WP_009477386.1 and WP_011596467.1 and WP_011596469.1 and WP_011596770.1

21. D-serine transport via proton symport
   H+ [extracellular space] + D-Serine [extracellular space] ⇌ H+ [cytosol] + D-Serine [cytosol]
   Genes: WP_011597530.1 or WP_085996117.1

22. Ethanolamine transport inout via proton symport
   Ethanolamine [extracellular space] + H+ [extracellular space] → Ethanolamine [cytosol] + H+ [cytosol]
   Genes: WP_009479321.1

23. Ethanesulfonate transport via ABC system
   ATP [cytosol] + H2O [cytosol] + Ethanesulfonate [extracellular space] → ADP [cytosol] + H+ [cytosol] + Phosphate [cytosol] + Ethanesulfonate [cytosol]
   Genes: WP_009478003.1 and WP_011598612.1 and WP_011598779.1

24. Iron (II) transport via ABC system
   ATP [cytosol] + H2O [cytosol] + Fe2+ [extracellular space] → ADP [cytosol] + Fe2+ [cytosol] + H+ [cytosol] + Phosphate [cytosol]
   Genes: WP_009474019.1 or (WP_011597048.1 and WP_011597786.1)

25. Iron (III) transport via ABC system, EC 3.6.3.30
   ATP [cytosol] + H2O [cytosol] + Fe3+ [extracellular space] → ADP [cytosol] + Fe3+ [cytosol] + H+ [cytosol] + Phosphate [cytosol]
   Genes: WP_011597048.1 and WP_011597786.1

26. Ferric iron uptake, plasma membrane
   Fe3+ [extracellular space] → Fe3+ [cytosol]
   Genes: WP_011595122.1 or (WP_011597888.1 and WP_011597889.1 and WP_029539508.1)

27. Folate transport via proton simport
   H+ [extracellular space] + Folate [extracellular space] ⇌ H+ [cytosol] + Folate [cytosol]

28. D-fructose transport via PEP:Pyr PTS
   Phosphoenolpyruvate [cytosol] + D-Fructose [extracellular space] → D-Fructose 1-phosphate [cytosol] + Pyruvate [cytosol]
   Genes: WP_011598573.1 or (WP_011594519.1 and WP_011598573.1)

29. D-fructose transport in via proton symport (periplasm)
   D-Fructose [periplasm] + H+ [periplasm] → D-Fructose [cytosol] + H+ [cytosol]
   Genes: WP_009475028.1

30. Fumarate reversible transport via symport
   Fumarate [extracellular space] + H+ [extracellular space] ⇌ Fumarate [cytosol] + H+ [cytosol]
   Genes: WP_009477869.1 or WP_011595684.1 or WP_011597135.1

31. D galactose transport in via proton symport
   D-Galactose [extracellular space] + H+ [extracellular space] → D-Galactose [cytosol] + H+ [cytosol]
   Genes: WP_011596221.1 or WP_050787333.1

32. D-galacturonate transport via proton symport, reversible
   D-Galacturonate [extracellular space] + H+ [extracellular space] ⇌ D-Galacturonate [cytosol] + H+ [cytosol]
   Genes: WP_009474777.1

33. D-glucose transport via ABC system, EC 3.6.3.17
   ATP [cytosol] + H2O [cytosol] + D-Glucose [extracellular space] → ADP [cytosol] + D-Glucose [cytosol] + H+ [cytosol] + Phosphate [cytosol]
   Genes: WP_005239291.1 and WP_005239292.1 and WP_009479229.1

34. D-glucose transport via PEP:Pyr PTS
   Phosphoenolpyruvate [cytosol] + D-Glucose [extracellular space] → D-Glucose 6-phosphate [cytosol] + Pyruvate [cytosol]
   Genes: (WP_005563039.1 and WP_011594521.1) or (WP_011594521.1 and WP_050787260.1)

35. D-glucuronate transport via proton symport, reversible
   D-Glucuronate [extracellular space] + H+ [extracellular space] ⇌ D-Glucuronate [cytosol] + H+ [cytosol]
   Genes: WP_009474777.1

36. L-glutamine transport via ABC system, EC 3.6.3.21
   ATP [cytosol] + H2O [cytosol] + L-Glutamine [extracellular space] → ADP [cytosol] + L-Glutamine [cytosol] + H+ [cytosol] + Phosphate [cytosol]
   Genes: (WP_009474600.1 and WP_011594807.1 and WP_011594808.1) or (WP_009476669.1 and WP_011598564.1 and WP_011598687.1 and WP_011598688.1)

37. L-glutamate transport via ABC system, EC 3.6.3.21
   ATP [cytosol] + H2O [cytosol] + L-Glutamate [extracellular space] → ADP [cytosol] + L-Glutamate [cytosol] + H+ [cytosol] + Phosphate [cytosol]
   Genes: WP_009478922.1 and WP_029539519.1

38. L glutamate transport via proton symport  reversible
   L-Glutamate [extracellular space] + H+ [extracellular space] ⇌ L-Glutamate [cytosol] + H+ [cytosol]
   Genes: WP_011594720.1 or WP_011595623.1

39. Glucan transport via ATP transporter
   ATP [cytosol] + H2O [cytosol] + Beta-1,3/1,4-glucan (Barley, n=6, Glc beta1->3,4 Glc) [extracellular space] → ADP [cytosol] + H+ [cytosol] + Phosphate [cytosol] + Beta-1,3/1,4-glucan (Barley, n=6, Glc beta1->3,4 Glc) [cytosol]

40. Glucan transport via ATP transporter
   ATP [cytosol] + H2O [cytosol] + Beta-1,3/1,4-glucan (Barley, n=4, Glc beta1->3,4 Glc) [extracellular space] → ADP [cytosol] + H+ [cytosol] + Phosphate [cytosol] + Beta-1,3/1,4-glucan (Barley, n=4, Glc beta1->3,4 Glc) [cytosol]

41. Na+/glutamate symport
   L-Glutamate [extracellular space] + Sodium [extracellular space] → L-Glutamate [cytosol] + Sodium [cytosol]
   Genes: WP_011594720.1 or WP_011595623.1

42. Glycine transport via ABC system
   ATP [cytosol] + H2O [cytosol] + Glycine [periplasm] → ADP [cytosol] + Glycine [cytosol] + H+ [cytosol] + Phosphate [cytosol]
   Genes: WP_005247455.1 and WP_007295814.1 and WP_009473649.1 and WP_009473650.1 and WP_016880088.1

43. Glycine betaine transport via ABC system
   ATP [cytosol] + H2O [cytosol] + Glycine betaine [extracellular space] → ADP [cytosol] + Glycine betaine [cytosol] + H+ [cytosol] + Phosphate [cytosol]
   Genes: (WP_016883953.1 and WP_029537312.1) or (WP_005239327.1 and WP_011598056.1 and WP_011598057.1 and WP_011598058.1)

44. Glycine betaine transport via proton symport, reversible
   Glycine betaine [extracellular space] + H+ [extracellular space] ⇌ Glycine betaine [cytosol] + H+ [cytosol]
   Genes: WP_011597794.1

45. Sn-Glycerol 3-phosphate transport via ABC system, EC 3.6.3.20
   ATP [cytosol] + H2O [cytosol] + Glycerol 3-phosphate [extracellular space] → ADP [cytosol] + Glycerol 3-phosphate [cytosol] + H+ [cytosol] + Phosphate [cytosol]
   Genes: WP_011597350.1 and WP_011597351.1 and WP_011597352.1 and WP_050787376.1

46. Glycerol transport via uniport (facilitated diffusion)
   Glycerol [extracellular space] → Glycerol [cytosol]

47. Hexadecanoate transport via proton symport
   H+ [periplasm] + Hexadecanoate (n-C16:0) [periplasm] → H+ [cytosol] + Hexadecanoate (n-C16:0) [cytosol]
   Genes: WP_011597644.1

48. Hexanesulfonate transport via ABC system
   ATP [cytosol] + H2O [cytosol] + Hexanesulfonate [extracellular space] → ADP [cytosol] + H+ [cytosol] + Phosphate [cytosol] + Hexanesulfonate [cytosol]
   Genes: WP_009478003.1 and WP_011598612.1 and WP_011598779.1

49. L histidine reversible transport via proton symport
   H+ [extracellular space] + L-Histidine [extracellular space] ⇌ H+ [cytosol] + L-Histidine [cytosol]
   Genes: WP_011593854.1 or WP_011595832.1 or WP_011597843.1 or WP_016884792.1

50. Ydroxyphenylacetate transport in via proton symporter
   H+ [extracellular space] + 4-Hydroxyphenylacetate [extracellular space] ⇌ H+ [cytosol] + 4-Hydroxyphenylacetate [cytosol]
   Genes: WP_011596024.1

51. L isoleucine reversible transport via proton symport
   H+ [extracellular space] + L-Isoleucine [extracellular space] ⇌ H+ [cytosol] + L-Isoleucine [cytosol]
   Genes: WP_009476296.1 and WP_011595985.1

52. Inosine transport in via proton symport
   H+ [extracellular space] + Inosine [extracellular space] → H+ [cytosol] + Inosine [cytosol]
   Genes: WP_009477714.1

53. Inositol transport in via proton symport
   H+ [extracellular space] + Myo-Inositol [extracellular space] ⇌ H+ [cytosol] + Myo-Inositol [cytosol]
   Genes: WP_011595671.1

54. Isethionate transport via ABC system
   ATP [cytosol] + H2O [cytosol] + Isethionate [extracellular space] → ADP [cytosol] + H+ [cytosol] + Phosphate [cytosol] + Isethionate [cytosol]
   Genes: WP_009478003.1 and WP_011598612.1 and WP_011598779.1

55. L leucine reversible transport via proton symport
   H+ [extracellular space] + L-Leucine [extracellular space] ⇌ H+ [cytosol] + L-Leucine [cytosol]
   Genes: WP_009476296.1 and WP_011595985.1

56. L-leucine transport in via sodium symport
   L-Leucine [periplasm] + Sodium [periplasm] ⇌ L-Leucine [cytosol] + Sodium [cytosol]

57. L LACt3
   L-Lactate [cytosol] + H+ [extracellular space] → H+ [cytosol] + L-Lactate [extracellular space]
   Genes: WP_011595692.1

58. Laminoribiose transport via ABC-transporter
   ATP [cytosol] + H2O [cytosol] + Laminaribiose [extracellular space] → ADP [cytosol] + H+ [cytosol] + Phosphate [cytosol] + Laminaribiose [cytosol]

59. L lysine transport out via proton antiport reversible
   L-Lysine [cytosol] + H+ [extracellular space] → H+ [cytosol] + L-Lysine [extracellular space]
   Genes: WP_011597220.1

60. L malate reversible transport via proton symport
   H+ [extracellular space] + L-Malate [extracellular space] ⇌ H+ [cytosol] + L-Malate [cytosol]
   Genes: WP_009477869.1 or WP_011595684.1 or WP_011597135.1

61. Maltose transport via ABC system, EC 3.6.3.19
   ATP [cytosol] + H2O [cytosol] + Maltose [extracellular space] → ADP [cytosol] + H+ [cytosol] + Maltose [cytosol] + Phosphate [cytosol]
   Genes: WP_005239291.1 and WP_005239292.1 and WP_009479229.1

62. MALTHPabc
   ATP [cytosol] + H2O [cytosol] + Maltoheptaose [extracellular space] → ADP [cytosol] + H+ [cytosol] + Maltoheptaose [cytosol] + Phosphate [cytosol]
   Genes: WP_005239291.1 and WP_005239292.1 and WP_009479229.1

63. Maltotriose transport via ABC system, EC 3.6.3
   ATP [cytosol] + H2O [cytosol] + Maltotriose [extracellular space] → ADP [cytosol] + H+ [cytosol] + Maltotriose [cytosol] + Phosphate [cytosol]

64. L-methionine transport via ABC system
   ATP [cytosol] + H2O [cytosol] + L-Methionine [extracellular space] → ADP [cytosol] + H+ [cytosol] + L-Methionine [cytosol] + Phosphate [cytosol]
   Genes: WP_011594673.1 and WP_011594688.1 and WP_011594689.1

65. Magnesium transport in/out via permease (no H+)
   Magnesium [extracellular space] → Magnesium [cytosol]
   Genes: WP_009479226.1 or WP_011593444.1 or WP_011598053.1

66. Manganese transport in via proton symport
   H+ [extracellular space] + Mn2+ [extracellular space] → H+ [cytosol] + Mn2+ [cytosol]
   Genes: WP_009475651.1 or WP_011597314.1

67. Molybdate transport via ABC system, EC 3.6.3.29
   ATP [cytosol] + H2O [cytosol] + Molybdate [extracellular space] → ADP [cytosol] + H+ [cytosol] + Molybdate [cytosol] + Phosphate [cytosol]

68. Methanesulfonate transport via ABC system
   ATP [cytosol] + H2O [cytosol] + Methanesulfonate [extracellular space] → ADP [cytosol] + H+ [cytosol] + Methanesulfonate [cytosol] + Phosphate [cytosol]
   Genes: WP_009478003.1 and WP_011598612.1 and WP_011598779.1

69. O-antigen unit (O5) translocase
   H+ [periplasm] + Undecaprenyl diphosphate galactose-rhamnose-mannose-abequose-acetyl [cytosol] → H+ [cytosol] + Undecaprenyl diphosphate galactose-rhamnose-mannose-abequose-acetyl [periplasm]

70. O-antigen unit (O5) translocase
   Undecaprenyl diphosphate galactose-rhamnose-mannose-abequose-acetyl [periplasm] → Undecaprenyl diphosphate galactose-rhamnose-mannose-abequose-acetyl [extracellular space]

71. Pdima translocase
   Phthiocerol dimycocerosate A (Mtb) [cytosol] → Phthiocerol dimycocerosate A (Mtb) [extracellular space]
   Genes: WP_007299761.1

72. L phenylalanine reversible transport via proton symport
   H+ [extracellular space] + L-Phenylalanine [extracellular space] ⇌ H+ [cytosol] + L-Phenylalanine [cytosol]
   Genes: WP_011595832.1

73. Phosphate transport via ABC system, EC 3.6.3.27
   ATP [cytosol] + H2O [cytosol] + Phosphate [extracellular space] → ADP [cytosol] + H+ [cytosol] + 2 Phosphate [cytosol]
   Genes: WP_007301060.1

74. L-proline transport via ABC system
   ATP [cytosol] + H2O [cytosol] + L-Proline [extracellular space] → ADP [cytosol] + H+ [cytosol] + Phosphate [cytosol] + L-Proline [cytosol]
   Genes: (WP_016883953.1 and WP_029537312.1) or (WP_005239327.1 and WP_011598056.1 and WP_011598057.1 and WP_011598058.1)

75. D-ribose transport via ABC system, EC 3.6.3.17
   ATP [cytosol] + H2O [cytosol] + D-Ribose [extracellular space] → ADP [cytosol] + H+ [cytosol] + Phosphate [cytosol] + D-Ribose [cytosol]
   Genes: WP_005239291.1 and WP_005239292.1 and WP_009479229.1

76. L-serine transport via ABC system (periplasm)
   ATP [cytosol] + H2O [cytosol] + L-Serine [periplasm] → ADP [cytosol] + H+ [cytosol] + Phosphate [cytosol] + L-Serine [cytosol]
   Genes: WP_005247455.1 and WP_007295814.1 and WP_009473649.1 and WP_009473650.1 and WP_016880088.1

77. L serine reversible transport via proton symport
   H+ [extracellular space] + L-Serine [extracellular space] ⇌ H+ [cytosol] + L-Serine [cytosol]
   Genes: WP_011597530.1 or WP_085996117.1

78. SKMt2
   H+ [extracellular space] + Shikimate [extracellular space] ⇌ H+ [cytosol] + Shikimate [cytosol]
   Genes: WP_050787533.1

79. Sulfate transport in via proton symport
   H+ [extracellular space] + Sulfate [extracellular space] → H+ [cytosol] + Sulfate [cytosol]
   Genes: WP_011594522.1 or WP_011594806.1

80. Sulfur diffusion
   Sulfur [extracellular space] ⇌ Sulfur [cytosol]
   Genes: none (spontaneous)

81. Sulfoacetate transport via ABC system
   ATP [cytosol] + H2O [cytosol] + Sulfoacetate [extracellular space] → ADP [cytosol] + H+ [cytosol] + Phosphate [cytosol] + Sulfoacetate [cytosol]
   Genes: WP_009478003.1 and WP_011598612.1 and WP_011598779.1

82. Sulfate transport via ABC system, EC 3.6.3.25
   ATP [cytosol] + H2O [cytosol] + Sulfate [extracellular space] → ADP [cytosol] + H+ [cytosol] + Phosphate [cytosol] + Sulfate [cytosol]
   Genes: WP_011596321.1 or (WP_009473975.1 and WP_009473977.1 and WP_009473978.1 and WP_011594345.1)

83. Tartrate/succinate antiporter
   Succinate [cytosol] + L-tartrate [extracellular space] ⇌ L-tartrate [cytosol] + Succinate [extracellular space]
   Genes: WP_011596024.1

84. Taurine transport via ABC system, EC 3.6.3.36
   ATP [cytosol] + H2O [cytosol] + Taurine [extracellular space] → ADP [cytosol] + H+ [cytosol] + Phosphate [cytosol] + Taurine [cytosol]
   Genes: WP_009478003.1 and WP_011598612.1 and WP_011598779.1

85. L threonine reversible transport via proton symport
   H+ [extracellular space] + L-Threonine [extracellular space] ⇌ H+ [cytosol] + L-Threonine [cytosol]
   Genes: WP_009477785.1

86. Trehalose  transport via ABC system
   ATP [cytosol] + H2O [cytosol] + Trehalose [extracellular space] → ADP [cytosol] + H+ [cytosol] + Phosphate [cytosol] + Trehalose [cytosol]
   Genes: WP_005239291.1 and WP_005239292.1 and WP_009479229.1

87. L tryptophan reversible transport via proton symport
   H+ [extracellular space] + L-Tryptophan [extracellular space] ⇌ H+ [cytosol] + L-Tryptophan [cytosol]
   Genes: WP_011595832.1

88. Thiosulfate transport via ABC system, EC 3.6.3.25
   ATP [cytosol] + H2O [cytosol] + Thiosulfate [extracellular space] → ADP [cytosol] + H+ [cytosol] + Phosphate [cytosol] + Thiosulfate [cytosol]
   Genes: WP_011596321.1 or (WP_009473975.1 and WP_009473977.1 and WP_009473978.1 and WP_011594345.1)

89. Tetradecanoate transport via proton symport
   H+ [periplasm] + Tetradecanoate (n-C14:0) [periplasm] → H+ [cytosol] + Tetradecanoate (n-C14:0) [cytosol]
   Genes: WP_011597630.1

90. L tyrosine reversible transport via proton symport
   H+ [extracellular space] + L-Tyrosine [extracellular space] ⇌ H+ [cytosol] + L-Tyrosine [cytosol]
   Genes: WP_011595832.1

91. Uracil transport in via proton symport
   H+ [extracellular space] + Uracil [extracellular space] → H+ [cytosol] + Uracil [cytosol]
   Genes: WP_029537511.1 or WP_041811383.1

92. L valine reversible transport via proton symport
   H+ [extracellular space] + L-Valine [extracellular space] ⇌ H+ [cytosol] + L-Valine [cytosol]
   Genes: WP_009476296.1 and WP_011595985.1

93. Xanthine transport in via proton symport
   H+ [extracellular space] + Xanthine [extracellular space] → H+ [cytosol] + Xanthine [cytosol]
   Genes: WP_011594533.1

94. Xylotriose ABC transport
   ATP [cytosol] + H2O [cytosol] + Xylotriose [extracellular space] → ADP [cytosol] + H+ [cytosol] + Phosphate [cytosol] + Xylotriose [cytosol]

95. D-xylose transport via ABC system
   ATP [cytosol] + H2O [cytosol] + D-Xylose [extracellular space] → ADP [cytosol] + H+ [cytosol] + Phosphate [cytosol] + D-Xylose [cytosol]
   Genes: (WP_005239291.1 and WP_005239292.1 and WP_009479229.1) or (WP_007296681.1 and WP_011596581.1 and WP_011596584.1)

96. Xylobiose ABC transport
   ATP [cytosol] + H2O [cytosol] + Xylobiose [extracellular space] → ADP [cytosol] + H+ [cytosol] + Phosphate [cytosol] + Xylobiose [cytosol]

97. D-xylose transport in via proton symport
   H+ [extracellular space] + D-Xylose [extracellular space] → H+ [cytosol] + D-Xylose [cytosol]
   Genes: WP_011595568.1 or WP_011596221.1

98. Calcium efflux  via ABC system, EC 3.6.3, 3.6.3.8
   ATP [cytosol] + Calcium [cytosol] + H2O [cytosol] → ADP [cytosol] + H+ [cytosol] + Phosphate [cytosol] + Calcium [extracellular space]
   Genes: WP_011596322.1

99. Citrate transport in via Ca complex
   Calcium [extracellular space] + Citrate [extracellular space] + H+ [extracellular space] → Calcium [cytosol] + Citrate [cytosol] + H+ [cytosol]
   Genes: WP_011597462.1

100. Citrate transport in via Zn complex
   Citrate [extracellular space] + H+ [extracellular space] + Zinc [extracellular space] → Citrate [cytosol] + H+ [cytosol] + Zinc [cytosol]

101. Zinc transport out via antiport
   Zinc [cytosol] + H+ [extracellular space] + Potassium [extracellular space] → H+ [cytosol] + Potassium [cytosol] + Zinc [extracellular space]
   Genes: WP_009478799.1

102. NAKtr
   Potassium [cytosol] + Sodium [extracellular space] → Sodium [cytosol] + Potassium [extracellular space]
   Genes: WP_009480074.1

103. Potassium ABC transporter, EC 3.6.3.12
   ATP [cytosol] + H2O [cytosol] + Potassium [extracellular space] → ADP [cytosol] + H+ [cytosol] + Potassium [cytosol] + Phosphate [cytosol]
   Genes: WP_011594314.1 and WP_011594316.1 and WP_050787462.1

104. Potassium transport via uniport (facilitated diffusion)
   Potassium [extracellular space] → Potassium [cytosol]
   Genes: WP_009479578.1

105. Copper transport via ABC system, EC 3.6.3.4
   ATP [cytosol] + H2O [cytosol] + Cu2+ [extracellular space] → ADP [cytosol] + Cu2+ [cytosol] + H+ [cytosol] + Phosphate [cytosol]
   Genes: WP_011600487.1

106. Copper export via ATPase, EC 3.6.3.4
   ATP [cytosol] + Cu2+ [cytosol] + H2O [cytosol] → ADP [cytosol] + H+ [cytosol] + Phosphate [cytosol] + Cu2+ [extracellular space]
   Genes: WP_011596159.1 or WP_011596161.1 or WP_011600484.1 or WP_011600487.1 or WP_041811727.1